Serpina10
Organism: Rattus norvegicus (translated from human by orthology)
Evidence: text mining, prediction, high-throughput screens or automatic expansion of pathway diagrams; not curated as such by hand
Identifier: Q62975
Protein name: Protein Z-dependent protease inhibitor

Text-mined or predicted regulation:
- Onecut1 induces transcription of Serpina10 [ExTRI, GEREDB; PMID 17526725]
- Transcription factors without a cited paper, each regulates transcription of Serpina10: A0A8I5ZMQ8 [ENCODE-distal, PAZAR, DoRothEA confidence D]; Cebpb, Ep300 [ENCODE-distal]; Hnf4a [PAZAR, DoRothEA confidence D]